One subsystem of EMBL GEMs Piscirickettsia litoralis Y2, a genome-scale metabolic model of Piscirickettsia litoralis Y2: 96 reactions and 44 genes.
The model file names no subsystems; reactions are grouped by the subsystem or pathway that their identifiers have in BiGG, VMH, KEGG or MetaCyc, so a group may be only a fragment of its pathway.

- AMP + ATP <-> 2 ADP in the cytosol. Adenylate kinase (EC 2.7.4.3), encoded by WP_069313579.1.
- AMP + GTP <-> ADP + GDP in the cytosol. Adentylate kinase (GTP) (EC 2.7.4.4), encoded by WP_069313579.1.
- ATP -> CAMP + Diphosphate in the cytosol. Adenylate cyclase (EC 4.6.1.1), encoded by WP_069311723.1.
- CAMP + H2O -> AMP + H+ in the cytosol. 3',5'-cyclic-nucleotide phosphodiesterase (EC 3.1.4.53), encoded by WP_069312179.1.
- ADPribose + H2O -> AMP + 2 H+ + Alpha-D-Ribose 5-phosphate in the cytosol. ADPribose diphosphatase (EC 3.6.1.13), encoded by WP_069312138.1 or WP_069314343.1.
- 2 ATP + H+ -> P1,P4-Bis(5'-adenosyl) tetraphosphate + Diphosphate in the cytosol. Ap4A synthetase (EC 2.7.7), encoded by WP_069313184.1.
- P1,P4-Bis(5'-adenosyl) tetraphosphate + H2O -> 2 ADP + 2 H+ in the cytosol. Ap4A hydrolase (EC 3.6.1.41), encoded by WP_069312344.1.
- ATP + H+ + H2O -> ITP + Ammonium in the cytosol. ATP amine hydrolysis (spontaneous) (EC 3.5.4.18), spontaneous (no gene).
- AMP + ITP <-> ADP + IDP in the cytosol. Adentylate kinase (ITP), encoded by WP_069313579.1.
- H2O + ITP -> H+ + IDP + Phosphate in the cytosol. Nucleoside-triphosphatase (ITP) (EC 3.6.1.5), encoded by WP_069313239.1.
- H2O + ITP -> H+ + IMP + Diphosphate in the cytosol. Nucleoside triphosphate pyrophosphorylase (itp) (EC 3.6.1.8), encoded by WP_069312886.1 or WP_069313577.1.
- H2O + IMP -> Inosine + Phosphate in the cytosol. 5'-nucleotidase (IMP) (EC 3.1.3.5), encoded by WP_069311816.1.
- ATP + Inosine -> ADP + H+ + IMP in the cytosol. Insosine kinase (EC 2.7.1.73), encoded by WP_069312389.1.
- Inosine + Phosphate <-> Hypoxanthine + Alpha-D-Ribose 1-phosphate in the cytosol. Purine-nucleoside phosphorylase (Inosine) (EC 2.4.2.15), encoded by WP_069313286.1.
- Hypoxanthine + 5-Phospho-alpha-D-ribose 1-diphosphate -> IMP + Diphosphate in the cytosol. Hypoxanthine phosphoribosyltransferase (Hypoxanthine) (EC 2.4.2.8), encoded by WP_077216948.1.
- Deoxyinosine + Phosphate <-> 2-Deoxy-D-ribose 1-phosphate + Hypoxanthine in the cytosol. Purine-nucleoside phosphorylase (Deoxyinosine) (EC 2.4.2.4), encoded by WP_069313286.1.
- Deoxyuridine + Phosphate <-> 2-Deoxy-D-ribose 1-phosphate + Uracil in the cytosol. Deoxyuridine phosphorylase (EC 2.4.2.4), encoded by WP_069313286.1.
- Deoxyadenosine + Phosphate <-> 2-Deoxy-D-ribose 1-phosphate + Adenine in the cytosol. Purine-nucleoside phosphorylase (Deoxyadenosine) (EC 2.4.2.1), encoded by WP_069313286.1.
- Deoxyguanosine + Phosphate <-> 2-Deoxy-D-ribose 1-phosphate + Guanine in the cytosol. Purine-nucleoside phosphorylase (Deoxyguanosine) (EC 2.4.2.4), encoded by WP_069313286.1.
- Guanine + 5-Phospho-alpha-D-ribose 1-diphosphate -> GMP + Diphosphate in the cytosol. Guanine phosphoribosyltransferase (EC 2.4.2.8), encoded by WP_077216948.1.
- ATP + GMP <-> ADP + GDP in the cytosol. Guanylate kinase (GMP:ATP) (EC 2.7.4.8), encoded by WP_069312132.1.
- GMP + H2O -> Guanosine + Phosphate in the cytosol. 5'-nucleotidase (GMP) (EC 3.1.3.5), encoded by WP_069311816.1.
- ATP + Guanosine -> ADP + GMP + H+ in the cytosol. Guanosine kinase (EC 2.7.1.73), encoded by WP_069312389.1.
- Guanosine + Phosphate <-> Guanine + Alpha-D-Ribose 1-phosphate in the cytosol. Purine-nucleoside phosphorylase (Guanosine) (EC 2.4.2.15), encoded by WP_069313286.1.
- Adenosine + Phosphate <-> Adenine + Alpha-D-Ribose 1-phosphate in the cytosol. Purine-nucleoside phosphorylase (Adenosine) (EC 2.4.2.1), encoded by WP_069313286.1.
- Adenine + 5-Phospho-alpha-D-ribose 1-diphosphate -> AMP + Diphosphate in the cytosol. Adenine phosphoribosyltransferase (EC 2.4.2.8), encoded by WP_069312464.1.
- Phosphate + Xanthosine <-> Alpha-D-Ribose 1-phosphate + Xanthine in the cytosol. Purine-nucleoside phosphorylase (Xanthosine) (EC 2.4.2.1), encoded by WP_069313286.1.
- Phosphate + Uridine <-> Alpha-D-Ribose 1-phosphate + Uracil in the cytosol. Pyrimidine-nucleoside phosphorylase (uracil) (EC 2.4.2.3), encoded by WP_069313723.1.
- 5-Phospho-alpha-D-ribose 1-diphosphate + Uracil -> Diphosphate + UMP in the cytosol. Uracil phosphoribosyltransferase (EC 2.4.2.9), encoded by WP_069312993.1.
- H2O + UMP -> Phosphate + Uridine in the cytosol. 5'-nucleotidase (UMP) (EC 3.1.3.5), encoded by WP_069311816.1 or WP_069312900.1.
- GTP + Uridine -> GDP + H+ + UMP in the cytosol. Uridine kinase (GTP:Uridine) (EC 2.7.1.48), encoded by WP_069311831.1.
- ATP + UMP <-> ADP + UDP in the cytosol. UMP kinase (EC 2.7.4.4), no gene assigned.
- CMP + H2O -> Cytosine + Alpha-D-Ribose 5-phosphate in the cytosol. CMP nucleosidase (EC 3.2.2.10), no gene assigned.
- Cytosine + H+ + H2O -> Ammonium + Uracil in the cytosol. Cytosine deaminase (EC 3.5.4.1), encoded by WP_069312214.1.
- 2 GTP -> 2 Diphosphate + Cyclic diguanosine monophosphate in the cytosol. Diguanylate cyclase, encoded by WP_069311812.1 or WP_069312150.1 or WP_069312180.1 or WP_069312205.1 or WP_069312859.1 or WP_069312860.1 or WP_077216762.1.
- GTP + H+ + H2O -> Ammonium + XTP in the cytosol. GTP amine hydrolysis (spontaneous), spontaneous (no gene).
- H2O + XTP -> H+ + Diphosphate + Xanthosine 5'-phosphate in the cytosol. Nucleoside triphosphate pyrophosphorylase (xtp) (EC 3.6.1.66), encoded by WP_069312886.1.
- H2O + Xanthosine 5'-phosphate -> Phosphate + Xanthosine in the cytosol. 5'-nucleotidase (XMP) (EC 3.1.3.5), encoded by WP_069311816.1.
- H2O + 5-Phosphoguanylyl(3->5)guanosine -> 2 GMP + H+ in the cytosol. Linear diguanylate phosphodiesterase, no gene assigned.
- ATP + GDP <-> ADP + GTP in the cytosol. Nucleoside-diphosphate kinase (ATP:GDP) (EC 2.7.4.6), encoded by WP_069313579.1.
- ATP + UDP <-> ADP + UTP in the cytosol. Nucleoside-diphosphate kinase (ATP:UDP) (EC 2.7.4.6), encoded by WP_069313579.1.
- H2O + UTP -> H+ + Diphosphate + UMP in the cytosol. Nucleoside triphosphate pyrophosphorylase (utp) (EC 3.6.1.8), encoded by WP_069313577.1.
- ATP + CDP <-> ADP + CTP in the cytosol. Nucleoside-diphosphate kinase (ATP:CDP) (EC 2.7.4.6), encoded by WP_069313579.1.
- CTP + H2O -> CMP + H+ + Diphosphate in the cytosol. Nucleoside triphosphate pyrophosphorylase (ctp) (EC 3.6.1.8), encoded by WP_069313577.1.
- ATP + H+ + Nicotinate D-ribonucleotide <-> Deamino-NAD+ + Diphosphate in the cytosol. Nicotinate-nucleotide adenylyltransferase (EC 2.7.7.18), encoded by WP_069312570.1.
- H2O + Xanthosine 5'-phosphate -> Phosphate + Xanthosine in the periplasm. 5'-nucleotidase (XMP) (EC 3.1.3.5), encoded by WP_069312436.1.
- H2O + IMP -> Inosine + Phosphate in the periplasm. 5'-nucleotidase (IMP) (EC 3.1.3.5), encoded by WP_069312436.1.
- DIMP + H2O -> Deoxyinosine + Phosphate in the periplasm. 5'-nucleotidase (dIMP) (periplasm), encoded by WP_069312436.1.
- DUMP + H2O -> Deoxyuridine + Phosphate in the periplasm. 5'-nucleotidase (dUMP) (EC 3.1.3.89), encoded by WP_069312436.1.
- H2O + UMP -> Phosphate + Uridine in the periplasm. 5'-nucleotidase (UMP) (EC 3.1.3.5), encoded by WP_069312436.1.
- DCMP + H2O -> Deoxycytidine + Phosphate in the periplasm. 5'-nucleotidase (dCMP) (EC 3.1.3.89), encoded by WP_069312436.1.
- CMP + H2O -> Cytidine + Phosphate in the cytosol. 5'-nucleotidase (CMP) (EC 3.1.3.91), encoded by WP_069311816.1.
- Cytidine + H+ + H2O -> Ammonium + Uridine in the cytosol. Cytidine deaminase (EC 3.5.4.5), encoded by WP_069313445.1.
- Cytidine + GTP -> CMP + GDP + H+ in the cytosol. Cytidine kinase (GTP) (EC 2.7.1.48), encoded by WP_069311831.1.
- CMP + H2O -> Cytidine + Phosphate in the periplasm. 5'-nucleotidase (CMP) (EC 3.1.3.91), encoded by WP_069312436.1.
- DTMP + H2O -> Phosphate + Thymidine in the periplasm. 5'-nucleotidase (dTMP) (EC 3.1.3.89), encoded by WP_069312436.1.
- DAMP + H2O -> Deoxyadenosine + Phosphate in the periplasm. 5'-nucleotidase (dAMP) (EC 3.1.3.89), encoded by WP_069312436.1.
- AMP + H2O -> Adenosine + Phosphate in the cytosol. 5'-nucleotidase (AMP) (EC 3.1.3.5), encoded by WP_069311816.1.
- Adenosine + H+ + H2O -> Inosine + Ammonium in the cytosol. Adenosine deaminase (EC 3.5.4.4), encoded by WP_069313699.1.
- Adenosine + ATP -> ADP + AMP + H+ in the cytosol. Adenosine kinase (EC 2.7.1.74), encoded by WP_069313579.1.
- AMP + H2O -> Adenosine + Phosphate in the periplasm. 5'-nucleotidase (AMP) (EC 3.1.3.5), encoded by WP_069312436.1.
- DGMP + H2O -> Deoxyguanosine + Phosphate in the periplasm. 5'-nucleotidase (dGMP) (EC 3.1.3.89), encoded by WP_069312436.1.
- GTP + H2O -> GMP + H+ + Diphosphate in the cytosol. Nucleoside triphosphate pyrophosphorylase (gtp) (EC 3.6.1.8), encoded by WP_069312707.1 or WP_069313577.1.
- ATP + H2O -> AMP + H+ + Diphosphate in the cytosol. Nucleoside triphosphate pyrophosphorylase (atp) (EC 3.6.1.8), encoded by WP_069313577.1.
- ADP + Reduced thioredoxin -> DADP + H2O + Oxidized thioredoxin in the cytosol. Ribonucleoside-diphosphate reductase (ADP) (EC 1.17.4.1), encoded by WP_069312945.1 or WP_069313580.1 or (WP_069312529.1 and WP_069312530.1).
- ATP + DAMP <-> ADP + DADP in the cytosol. Deoxyadenylate kinase (EC 2.7.4.3), encoded by WP_069313418.1 or WP_069313579.1.
- ATP + DADP <-> ADP + DATP in the cytosol. Nucleoside-diphosphate kinase (ATP:dADP) (EC 2.7.4.6), encoded by WP_069313579.1.
- DATP + H+ + H2O -> DITP + Ammonium in the cytosol. DATP amine hydrolysis (spontaneous), spontaneous (no gene).
- DITP + H2O -> DIMP + H+ + Diphosphate in the cytosol. Nucleoside triphosphate pyrophosphorylase (ditp) (EC 3.6.1.66), encoded by WP_069312886.1 or WP_069313577.1.
- DIMP + H2O -> Deoxyinosine + Phosphate in the cytosol. 5'-nucleotidase (dIMP), encoded by WP_069311816.1.
- DATP + H2O -> DAMP + H+ + Diphosphate in the cytosol. Nucleoside triphosphate pyrophosphorylase (datp) (EC 3.6.1.19), encoded by WP_069313577.1.
- DAMP + H2O -> Deoxyadenosine + Phosphate in the cytosol. 5'-nucleotidase (dAMP) (EC 3.1.3.89), encoded by WP_069311816.1.
- Deoxyadenosine + H+ + H2O -> Deoxyinosine + Ammonium in the cytosol. Deoxyadenosine deaminase (EC 3.5.4.4), encoded by WP_069313699.1.
- GDP + Reduced thioredoxin -> DGDP + H2O + Oxidized thioredoxin in the cytosol. Ribonucleoside-diphosphate reductase (GDP) (EC 1.17.4.1), encoded by WP_069312945.1 or WP_069313580.1 or (WP_069312529.1 and WP_069312530.1).
- ATP + DGMP <-> ADP + DGDP in the cytosol. Deoxyguanylate kinase (dGMP:ATP) (EC 2.7.4.8), encoded by WP_069312132.1.
- ATP + DGDP <-> ADP + DGTP in the cytosol. Nucleoside-diphosphate kinase (ATP:dGDP) (EC 2.7.4.6), encoded by WP_069313579.1.
- DGTP + H2O -> DGMP + H+ + Diphosphate in the cytosol. Nucleoside triphosphate pyrophosphorylase (dgtp) (EC 3.6.1.19), encoded by WP_069312707.1 or WP_069313577.1.
- DGMP + H2O -> Deoxyguanosine + Phosphate in the cytosol. 5'-nucleotidase (dGMP) (EC 3.1.3.89), encoded by WP_069311816.1.
- DGTP + H2O -> Deoxyguanosine + Inorganic triphosphate in the cytosol. Nucleoside triphosphate tripolyhydrolase (EC 3.1.5.1), encoded by WP_069311829.1.
- CDP + Reduced thioredoxin -> DCDP + H2O + Oxidized thioredoxin in the cytosol. Ribonucleoside-diphosphate reductase (CDP) (EC 1.17.4.1), encoded by WP_069312945.1 or WP_069313580.1 or (WP_069312529.1 and WP_069312530.1).
- ATP + DCDP <-> ADP + DCTP in the cytosol. Nucleoside-diphosphate kinase (ATP:dCDP) (EC 2.7.4.6), encoded by WP_069313579.1.
- DCTP + H+ + H2O -> DUTP + Ammonium in the cytosol. DCTP deaminase (EC 3.5.4.13), encoded by WP_069311547.1.
- DUTP + H2O -> DUMP + H+ + Diphosphate in the cytosol. DUTP diphosphatase (EC 3.6.1.23), encoded by WP_069312960.1 or WP_069313577.1.
- DUMP + H2O -> Deoxyuridine + Phosphate in the cytosol. 5'-nucleotidase (dUMP) (EC 3.1.3.89), encoded by WP_069311816.1 or WP_069312900.1.
- ATP + Deoxyuridine -> ADP + DUMP + H+ in the cytosol. Deoxyuridine kinase (ATP:Deoxyuridine) (EC 2.7.1.21), encoded by WP_069312704.1.
- DUMP + 5,10-Methylenetetrahydrofolate -> 7,8-Dihydrofolate + DTMP in the cytosol. Thymidylate synthase (EC 2.1.1.45), encoded by WP_069313190.1.
- ATP + DTMP <-> ADP + DTDP in the cytosol. DTMP kinase (EC 2.7.4.9), encoded by WP_069313341.1.
- ATP + DTDP <-> ADP + DTTP in the cytosol. Nucleoside-diphosphate kinase (ATP:dTDP) (EC 2.7.4.6), encoded by WP_069313579.1.
- DTTP + H2O -> DTMP + H+ + Diphosphate in the cytosol. Nucleoside triphosphate pyrophosphorylase (dttp) (EC 3.6.1.19), encoded by WP_069313577.1.
- DTMP + H2O -> Phosphate + Thymidine in the cytosol. 5'-nucleotidase (dTMP) (EC 3.1.3.89), encoded by WP_069311816.1 or WP_069312900.1.
- ATP + Thymidine -> ADP + DTMP + H+ in the cytosol. Thymidine kinase (ATP:thymidine) (EC 2.7.1.21), encoded by WP_069312704.1.
- ATP + DUDP <-> ADP + DUTP in the cytosol. Nucleoside-diphosphate kinase (ATP:dUDP) (EC 2.7.4.6), encoded by WP_069313579.1.
- DCTP + H2O -> DCMP + H+ + Diphosphate in the cytosol. Nucleoside triphosphate pyrophosphorylase (dctp) (EC 3.6.1.65), encoded by WP_069313577.1.
- DCMP + H2O -> Deoxycytidine + Phosphate in the cytosol. 5'-nucleotidase (dCMP) (EC 3.1.3.89), encoded by WP_069311816.1.
- Deoxycytidine + H+ + H2O -> Deoxyuridine + Ammonium in the cytosol. Deoxycytidine deaminase (EC 3.5.4.5), encoded by WP_069313445.1.
- Reduced thioredoxin + UDP -> DUDP + H2O + Oxidized thioredoxin in the cytosol. Ribonucleoside-diphosphate reductase (UDP) (EC 1.17.4.1), encoded by WP_069312945.1 or WP_069313580.1 or (WP_069312529.1 and WP_069312530.1).

Genes: WP_069313699.1, WP_069313579.1, WP_069311723.1, WP_069312138.1, WP_069314343.1, WP_069312464.1, WP_069312344.1, WP_069313184.1, WP_069312214.1, WP_069313445.1, WP_069311831.1, WP_069313418.1, WP_069311547.1, WP_069312132.1, WP_069311812.1, WP_069312150.1, WP_069312180.1, WP_069312205.1, WP_069312859.1, WP_069312860.1, WP_077216762.1, WP_069313341.1, WP_069312704.1, WP_069313286.1, WP_069312960.1, WP_069313577.1, WP_069312389.1, WP_077216948.1, WP_069312570.1, WP_069311816.1, WP_069312900.1, WP_069312436.1, WP_069313239.1, WP_069312707.1, WP_069312886.1, WP_069311829.1, WP_069312179.1, WP_069313723.1, WP_069312945.1, WP_069313580.1, WP_069312529.1, WP_069312530.1, WP_069313190.1, WP_069312993.1

Subsystem: Nucleotide Salvage Pathway